Phenylalanine metabolism in unclassified Veillonella (metagenomic species pangenome msp_1294)
Subsystem of Gut microbiome atlas model msp_1294, a genome-scale metabolic model of unclassified Veillonella (metagenomic species pangenome msp_1294). It holds 6 reactions.
The model file names no subsystems; reactions are grouped by the subsystem or pathway that their identifiers have in BiGG, VMH, KEGG or MetaCyc, so a group may be only a fragment of its pathway.

reaction | equation | compartment | EC | gene rule | PMID
rxn00171: acetaldehyde:NAD+ oxidoreductase (CoA-acetylating) | NAD + CoA + Acetaldehyde → NADH + Acetyl-CoA + H+ | cytosol | 1.2.1.10 | - | -
rxn00493: L-Phenylalanine:2-oxoglutarate aminotransferase | 2-Oxoglutarate + L-Phenylalanine ⇌ L-Glutamate + Phenylpyruvate | cytosol | 2.6.1.1, 2.6.1.1, 2.6.1.9, 2.6.1.5, 2.6.1.57, 2.6.1.58, 2.6.1.9 | - | -
rxn01156: D-Phenylalanine:2-oxoglutarate aminotransferase | 2-Oxoglutarate + D-Phenylalanine ⇌ Phenylpyruvate + D-Glutamate | cytosol | 2.6.1.21 | - | -
rxn00598: Succinyl-CoA:acetyl-CoA C-acyltransferase | CoA + 3-Oxoadipyl-CoA → Acetyl-CoA + Succinyl-CoA | cytosol | 2.3.1.16, 2.3.1.174 | - | -
rxn01037: N-Benzoylglycine amidohydrolase | H2O + Hippurate ⇌ Glycine + Benzoate | cytosol | 3.5.1.32 | - | -
rxn01842: Phenylacetate:CoA ligase | ATP + CoA + PACT → PPi + AMP + Phenylacetyl-CoA | cytosol | 6.2.1.30 | - | -